One subsystem of Penicillium chrysogenum genome-scale model (ModelSEED/ModelSEEDDatabase), a genome-scale metabolic model of Penicillium chrysogenum: 26 reactions.

1. spontaneous conversion
   3 D-glucose <=> alpha-D-glucose + 2 beta-D-glucose  (extracellular)

2. spontaneous conversion
   3 D-glucose <=> alpha-D-glucose + 2 beta-D-glucose  (cytosol)

3. D-glucose 1-epimerase, EC 5.1.3.3
   alpha-D-glucose <=> beta-D-glucose  (cytosol)

4. ATP:beta-D-glucose 6-phosphotransferase, EC 2.7.1.2
   ATP + beta-D-glucose => ADP + beta-D-glucose 6-phosphate  (cytosol)

5. beta-D-glucose 6-phosphate ketol-isomerase, EC 5.3.1.9
   beta-D-fructofuranose 6-phosphate <=> beta-D-glucose 6-phosphate  (cytosol)

6. alpha-D-glucose 6-phosphate ketol-isomerase, EC 5.3.1.9
   alpha-D-glucose 6-phosphate <=> beta-D-glucose 6-phosphate  (cytosol)

7. ATP:alpha-D-glucose 6-phosphotransferase, EC 2.7.1.1
   alpha-D-glucose + ATP => ADP + alpha-D-glucose 6-phosphate  (cytosol)

8. alpha-D-glucose 6-phosphate ketol-isomerase, EC 5.3.1.9
   alpha-D-glucose 6-phosphate <=> beta-D-fructofuranose 6-phosphate  (cytosol)

9. phosphofructokinase, EC 2.7.1.11
   ATP + beta-D-fructofuranose 6-phosphate => ADP + beta-D-fructofuranose 1,6-bisphosphate  (cytosol)

10. fructose-bisphosphate aldolase, EC 4.1.2.13
   beta-D-fructofuranose 1,6-bisphosphate <=> D-glyceraldehyde 3-phosphate + glycerone phosphate  (cytosol)

11. D-glyceraldehyde-3-phosphate aldose-ketose-isomerase, EC 5.3.1.1
   D-glyceraldehyde 3-phosphate <=> glycerone phosphate  (cytosol)

12. glyceraldehyde-3-phosphate dehydrogenase, EC 1.2.1.12
   D-glyceraldehyde 3-phosphate + NAD(+) + phosphate <=> 3-phospho-D-glyceroyl phosphate + NADH  (cytosol)

13. phosphoglycerate kinase, EC 2.7.2.3
   3-phospho-D-glyceroyl phosphate + ADP <=> 3-phospho-D-glycerate + ATP  (cytosol)

14. phosphoglycerate mutase, EC 5.4.2.1
   3-phospho-D-glycerate <=> 2-phospho-D-glycerate  (cytosol)

15. 2-phospho-D-glycerate hydro-lyase (phosphoenolpyruvate-forming), EC 4.2.1.11
   2-phospho-D-glycerate <=> H2O + phosphoenolpyruvate  (cytosol)

16. pyruvate kinase, EC 2.7.1.40
   ADP + phosphoenolpyruvate => ATP + pyruvate  (cytosol)

17. fructose-1,6-bisphosphatase, EC 3.1.3.11
   beta-D-fructofuranose 1,6-bisphosphate + H2O => beta-D-fructofuranose 6-phosphate + phosphate  (cytosol)

18. phosphoenolpyruvate carboxykinase (ATP), EC 4.1.1.49
   ATP + oxaloacetate => ADP + CO2 + phosphoenolpyruvate  (cytosol)

19. ethanol:NADP+ oxidoreductase, EC 1.1.1.2
   ethanol + NADP(+) <=> acetaldehyde + NADPH  (cytosol)

20. ethanol:NAD+ oxidoreductase, EC 1.1.1.1
   ethanol + NAD(+) <=> acetaldehyde + NADH  (cytosol)

21. ethanol:NAD+ oxidoreductase, EC 1.1.1.1
   ethanol + NAD(+) <=> acetaldehyde + NADH  (mitochondria)

22. acetate:CoA ligase (AMP-forming), EC 6.2.1.1
   acetate + ATP + CoA => acetyl-CoA + AMP + diphosphate  (cytosol)

23. acetate:CoA ligase (AMP-forming), EC 6.2.1.1
   acetate + ATP + CoA => acetyl-CoA + AMP + diphosphate  (mitochondria)

24. pyruvate:[dihydrolipoyllysine-residue acetyltransferase]-lipoyllysine 2-oxidoreductase (decarboxylating, acceptor-acetylating), EC 1.2.4.1
   lipoamide-[enzyme] + pyruvate => CO2 + S-acetyldihydrolipoamide-[enzyme]  (mitochondria)

25. acetyl-CoA:enzyme N6-(dihydrolipoyl)lysine S-acetyltransferase, EC 2.3.1.12
   CoA + S-acetyldihydrolipoamide-[enzyme] => acetyl-CoA + dihydrolipoamide-[enzyme]  (mitochondria)

26. dihydrolipoamide:NAD+ oxidoreductase, EC 1.8.1.4
   dihydrolipoamide-[enzyme] + NAD(+) => lipoamide-[enzyme] + NADH  (mitochondria)

Subsystem: Glycolysis / Gluconeogenesis